A KEGG organism pathway
Organism: Abyssicoccus albus (Prokaryotes > Bacteria > Bacilli > Abyssicoccus)
The steps and any description are KEGG's general ones. This genome's genes are matched to them by orthology.

[Interactions and regulation (reference wiring, genes placed by orthology)]
* Orthophosphate is linked to the complex of BVH56_03690 [pstB] + BVH56_03685 [pstA] + BVH56_03680 [pstC] + BVH56_03675 [pstS] (relation type not given).
* Orthophosphoric monoester is linked to the complex of BVH56_01990 [phnC] + BVH56_01995 [phnE]/BVH56_02000 [phnE] + BVH56_01985 [phnD] (relation type not given).
* Teichoic acid is linked to the complex of BVH56_02165 [tagH]/BVH56_02625 [tagH] + BVH56_02170 [tagG]/BVH56_02590 [tagG] (relation type not given).
* Spermidine/Putrescine is linked to the complex of BVH56_02920 [potA] + BVH56_02925 [potB] + BVH56_02930 [potC] + BVH56_02935 [potD] (relation type not given).
* Fe3+ is linked to the complex of BVH56_00225 [afuB] + BVH56_00220 [afuA] (relation type not given).
* Molybdate is linked to the complex of BVH56_08055 [modB] + BVH56_08050 [modA] (relation type not given).
* Maltose/Maltodextrin is linked to BVH56_01695 [msmX]/BVH56_06155 [msmX]/BVH56_07900 [msmX] (relation type not given).
* Betaine/Choline/L-Proline is linked to the complex of BVH56_00270 [proV] + BVH56_00275 [proW] + BVH56_00280 [proX]/BVH56_08220 [proX] (relation type not given).
* Betaine/Choline/L-Proline is linked to the complex of BVH56_01920 [opuA] + BVH56_01925 [opuC] (relation type not given).
* Galactose oligosaccharide/Cyclomaltodextrin/Maltodextrin is linked to BVH56_01695 [msmX]/BVH56_06155 [msmX]/BVH56_07900 [msmX] (relation type not given).
* Bacitracin is linked to BVH56_08690 [braD] (relation type not given).
* Melibiose/Raffinose/Isomaltotriose is linked to BVH56_01695 [msmX]/BVH56_06155 [msmX]/BVH56_07900 [msmX] (relation type not given).
* Mannitol/D-Sorbitol is linked to BVH56_01695 [msmX]/BVH56_06155 [msmX]/BVH56_07900 [msmX] (relation type not given).
* D-Methionine is linked to the complex of BVH56_00140 [metN]/BVH56_06895 [metN] + BVH56_00135 [metI]/BVH56_06890 [metI] + BVH56_00130 [metQ]/BVH56_06885 [metQ] (relation type not given).
* Sucrose/Maltose/alpha,alpha-Trehalose is linked to BVH56_01695 [msmX]/BVH56_06155 [msmX]/BVH56_07900 [msmX] (relation type not given).
* Aldotetraouronic acid is linked to the complex of BVH56_07880 [lplC] + BVH56_07890 [lplB] + BVH56_07885 [lplA] (relation type not given).
* Oligopeptide is linked to the complex of BVH56_06445 [oppF] + BVH56_06450 [oppD] + BVH56_06455 [oppC] + BVH56_06460 [oppB] + BVH56_06465 [oppA]/BVH56_06470 [oppA] (relation type not given).
* Cellobiose is linked to BVH56_01695 [msmX]/BVH56_06155 [msmX]/BVH56_07900 [msmX] (relation type not given).
* alpha-1,5-L-Arabinobiose/alpha-1,5-L-Arabinotriose/alpha-1,5-L-Arabinotetraose is linked to BVH56_01695 [msmX]/BVH56_06155 [msmX]/BVH56_07900 [msmX] (relation type not given).
* Chitobiose is linked to BVH56_01695 [msmX]/BVH56_06155 [msmX]/BVH56_07900 [msmX] (relation type not given).
* D-Glucose/D-Mannose is linked to BVH56_01695 [msmX]/BVH56_06155 [msmX]/BVH56_07900 [msmX] (relation type not given).
* Zinc cation is linked to the complex of BVH56_03640 [znuC] + BVH56_03645 [znuB] + BVH56_07670 [znuA] (relation type not given).
* Biotin is linked to BVH56_06705 [bioY] (relation type not given).
* Biotin is linked to the complex of BVH56_00715 [ecfT]/BVH56_04775 [ecfT] + BVH56_00705 [ecfA1] + BVH56_06705 [bioY] + BVH56_00710 [ecfA2] (relation type not given).

[Genes]
* BVH56_08050: molybdate ABC transporter substrate-binding protein [K02020]
* BVH56_08055: molybdenum ABC transporter permease subunit [K02018]
* BVH56_00220: ABC transporter substrate-binding protein [K02012]
* BVH56_00225: hypothetical protein [K02011]
* BVH56_02935: spermidine/putrescine ABC transporter substrate-binding protein [K11069]
* BVH56_02930: spermidine/putrescine ABC transporter permease PotC [K11070]
* BVH56_02925: spermidine/putrescine ABC transporter permease [K11071]
* BVH56_02920: spermidine/putrescine ABC transporter ATP-binding protein [K11072; EC 7.6.2.11]
* BVH56_00280: glycine/betaine ABC transporter [K02002]
* BVH56_08220: ABC transporter substrate-binding protein [K02002]
* BVH56_00275: glycine/betaine ABC transporter [K02001]
* BVH56_00270: proline/glycine betaine ABC transporter ATP-binding protein [K02000; EC 7.6.2.9]
* BVH56_01925: glycine/betaine ABC transporter permease [K05845]
* BVH56_01920: glycine/betaine ABC transporter ATP-binding protein [K05847; EC 7.6.2.9]
* BVH56_01695: hypothetical protein [K10112; EC 7.5.2.-]
* BVH56_06155: sugar ABC transporter ATP-binding protein [K10112; EC 7.5.2.-]
* BVH56_07900: spermidine/putrescine ABC transporter ATP-binding protein [K10112; EC 7.5.2.-]
* BVH56_07885: ABC transporter [K17318]
* BVH56_07890: protein lplB [K17319]
* BVH56_07880: sugar ABC transporter permease [K17320]
* BVH56_03675: hypothetical protein [K02040]
* BVH56_03680: phosphate ABC transporter permease subunit PstC [K02037]
* BVH56_03685: phosphate ABC transporter, permease protein PstA [K02038]
* BVH56_03690: phosphate ABC transporter ATP-binding protein [K02036; EC 7.3.2.1]
* BVH56_01985: phosphonate ABC transporter substrate-binding protein [K02044]
* BVH56_01995: phosphonate ABC transporter, permease protein PhnE [K02042]
* BVH56_02000: phosphonate ABC transporter, permease protein PhnE [K02042]
* BVH56_01990: phosphonate ABC transporter ATP-binding protein [K02041; EC 7.3.2.2]
* BVH56_00130: methionine ABC transporter substrate-binding protein [K02073]
* BVH56_06885: methionine ABC transporter substrate-binding protein [K02073]
* BVH56_00135: methionine ABC transporter permease [K02072]
* BVH56_06890: methionine ABC transporter permease [K02072]
* BVH56_00140: methionine ABC transporter ATP-binding protein [K02071]
* BVH56_06895: methionine ABC transporter ATP-binding protein [K02071]
* BVH56_06465: peptide ABC transporter substrate-binding protein [K15580]
* BVH56_06470: peptide ABC transporter substrate-binding protein [K15580]
* BVH56_06460: peptide ABC transporter permease [K15581]
* BVH56_06455: peptide ABC transporter permease [K15582]
* BVH56_06450: peptide ABC transporter ATP-binding protein [K15583]
* BVH56_06445: peptide ABC transporter ATP-binding protein [K10823]
* BVH56_07670: hypothetical protein [K09815]
* BVH56_03645: metal ABC transporter permease [K09816]
* BVH56_03640: zinc ABC transporter ATP-binding protein [K09817; EC 7.2.2.20]
* BVH56_06705: hypothetical protein [K03523]
* BVH56_00715: cobalt ABC transporter permease [K16785]
* BVH56_04775: cobalt ABC transporter permease [K16785]
* BVH56_00705: hypothetical protein [K16786; EC 7.-.-.-]
* BVH56_00710: hypothetical protein [K16787; EC 7.-.-.-]
* BVH56_02170: hypothetical protein [K09692]
* BVH56_02590: teichoic acid ABC transporter permease [K09692]
* BVH56_02165: hypothetical protein [K09693; EC 7.5.2.4]
* BVH56_02625: teichoic acid ABC transporter ATP-binding protein [K09693; EC 7.5.2.4]
* BVH56_08690: bacteriocin ABC transporter ATP-binding protein [K19083]
* BVH56_07450: hypothetical protein [K16919]
* BVH56_07455: ABC transporter [K16921]
* BVH56_03170: multidrug ABC transporter permease/ATP-binding protein [K18889]
* BVH56_03175: ABC transporter ATP-binding protein [K18890]
* BVH56_07365: hypothetical protein [K16012]
* BVH56_07370: hypothetical protein [K16013]
* BVH56_02095: Vga family ABC-F type ribosomal protection protein [K19349]

The pathway described above: ABC transporters - Abyssicoccus albus
KEGG pathway sbac02010
Class: Environmental Information Processing > Membrane transport
